Pathway: Riboflavin metabolism - Candidatus Levibacter sp. Uisw_134_01
KEGG pathway levi00740
Organism: Candidatus Levibacter sp. Uisw_134_01 (Prokaryotes > Bacteria > Alphaproteobacteria > Levibacter)
The steps and any description are KEGG's general ones. This genome's genes are matched to them by orthology.
Only part of this genome's gene assignments is listed here.
Class: Metabolism > Metabolism of cofactors and vitamins

Reactions:
GTP => 2,5-Diamino-6-(5-phospho-D-ribosylamino)pyrimidin-4(3H)-one. GTP + 4 H2O <=> Formate + 2,5-Diamino-6-(5-phospho-D-ribosylamino)pyrimidin-4(3H)-one + 2 Orthophosphate (R00425, EC 3.5.4.25). Catalysed by 3,4-dihydroxy 2-butanone 4-phosphate synthase / GTP cyclohydrolase II: ribB (ABXT66_05195).
D-Ribulose 5-phosphate => L-3,4-Dihydroxybutan-2-one 4-phosphate. D-Ribulose 5-phosphate <=> L-3,4-Dihydroxybutan-2-one 4-phosphate + Formate (R07281, EC 4.1.99.12). Catalysed by 3,4-dihydroxy 2-butanone 4-phosphate synthase / GTP cyclohydrolase II: ribB.
